# Glycolysis / Gluconeogenesis - Citrobacter pasteurii
KEGG pathway cpar00010
Organism: Citrobacter pasteurii (Prokaryotes > Bacteria > Enterobacteria > Citrobacter)
Genes are placed on KEGG's reference pathway by orthology. The organism may not use every step.
Class: Metabolism > Carbohydrate metabolism

[Glycolysis (Embden-Meyerhof pathway), glucose => pyruvate (module M00001, complete in this genome)]
(1) alpha-D-Glucose => alpha-D-Glucose 6-phosphate. ATP + alpha-D-Glucose <=> ADP + alpha-D-Glucose 6-phosphate (R01786, EC 2.7.1.2). Catalysed by glucokinase: CUC49_12290.
(2) alpha-D-Glucose 6-phosphate <=> D-Fructose 6-phosphate (R13199, EC 5.3.1.9). Catalysed by glucose-6-phosphate isomerase: CUC49_20855.
(3) D-Fructose 6-phosphate => D-Fructose 1,6-bisphosphate. ATP + D-Fructose 6-phosphate <=> ADP + D-Fructose 1,6-bisphosphate (R00756, EC 2.7.1.11). Catalysed by 6-phosphofructokinase 1: pfkA (CUC49_20185); 6-phosphofructokinase 2: CUC49_06430.
(4) D-Fructose 1,6-bisphosphate <=> Glycerone phosphate + D-Glyceraldehyde 3-phosphate (R01068, EC 4.1.2.13). Catalysed by fructose-bisphosphate aldolase, class II: CUC49_15020, CUC49_18835, CUC49_18840, CUC49_21170; fructose-bisphosphate aldolase, class I: CUC49_11035.
(5) Glycerone phosphate <=> D-Glyceraldehyde 3-phosphate. D-Glyceraldehyde 3-phosphate <=> Glycerone phosphate (R01015, EC 5.3.1.1). Catalysed by triosephosphate isomerase (TIM): CUC49_20210.
(6) D-Glyceraldehyde 3-phosphate <=> 3-Phospho-D-glyceroyl phosphate. D-Glyceraldehyde 3-phosphate + Orthophosphate + NAD+ <=> 3-Phospho-D-glyceroyl phosphate + NADH + H+ (R01061, EC 1.2.1.12). Catalysed by glyceraldehyde 3-phosphate dehydrogenase (phosphorylating): CUC49_06145, gap (CUC49_08410).
(7) 3-Phospho-D-glyceroyl phosphate <=> 3-Phospho-D-glycerate. ATP + 3-Phospho-D-glycerate <=> ADP + 3-Phospho-D-glyceroyl phosphate (R01512, EC 2.7.2.3). Catalysed by phosphoglycerate kinase: pgk (CUC49_15025).
(8) 3-Phospho-D-glycerate <=> 2-Phospho-D-glycerate. 2-Phospho-D-glycerate <=> 3-Phospho-D-glycerate (R01518, EC 5.4.2.11, 5.4.2.12). Catalysed by 2,3-bisphosphoglycerate-dependent phosphoglycerate mutase: CUC49_03540; 2,3-bisphosphoglycerate-independent phosphoglycerate mutase: CUC49_18625; 2,3-bisphosphoglycerate-dependent phosphoglycerate mutase: CUC49_22895.
(9) 2-Phospho-D-glycerate <=> Phosphoenolpyruvate. 2-Phospho-D-glycerate <=> Phosphoenolpyruvate + H2O (R00658, EC 4.2.1.11). Catalysed by enolase 1/2/3: CUC49_14325.
(10) Phosphoenolpyruvate => Pyruvate. ATP + Pyruvate <=> ADP + Phosphoenolpyruvate (R00200, EC 2.7.1.40). Catalysed by pyruvate kinase: CUC49_06700, pyk (CUC49_09800).

[Gluconeogenesis, oxaloacetate => fructose-6P (module M00003, complete in this genome)]
(1) Oxaloacetate => Phosphoenolpyruvate. ATP + Oxaloacetate <=> ADP + Phosphoenolpyruvate + CO2 (R00341, EC 4.1.1.49). Catalysed by phosphoenolpyruvate carboxykinase (ATP): pckA (CUC49_17555).
(2) Phosphoenolpyruvate <=> 2-Phospho-D-glycerate. Reaction R00658 (CUC49_14325), as in step 9 of module M00001.
(3) 2-Phospho-D-glycerate <=> 3-Phospho-D-glycerate. Reaction R01518 (CUC49_03540, CUC49_18625, CUC49_22895), as in step 8 of module M00001.
(4) 3-Phospho-D-glycerate <=> 3-Phospho-D-glyceroyl phosphate. Reaction R01512 (pgk), as in step 7 of module M00001.
(5) 3-Phospho-D-glyceroyl phosphate <=> D-Glyceraldehyde 3-phosphate. Reaction R01061 (CUC49_06145, gap), as in step 6 of module M00001.
(6) D-Glyceraldehyde 3-phosphate <=> Glycerone phosphate. Reaction R01015 (CUC49_20210), as in step 5 of module M00001.
(7) Glycerone phosphate + D-Glyceraldehyde 3-phosphate <=> D-Fructose 1,6-bisphosphate. Reaction R01068 (CUC49_15020, CUC49_18835, CUC49_18840, CUC49_21170, CUC49_11035), as in step 4 of module M00001.
(8) D-Fructose 1,6-bisphosphate => D-Fructose 6-phosphate. D-Fructose 1,6-bisphosphate + H2O <=> D-Fructose 6-phosphate + Orthophosphate (R00762, EC 3.1.3.11). Catalysed by fructose-1,6-bisphosphatase II: glpX (CUC49_20230); fructose-1,6-bisphosphatase I: CUC49_22005.

[Pyruvate oxidation, pyruvate => acetyl-CoA (module M00307, complete in this genome)]
(1) Pyruvate + Thiamin diphosphate => 2-(alpha-Hydroxyethyl)thiamine diphosphate. Pyruvate + Thiamin diphosphate <=> 2-(alpha-Hydroxyethyl)thiamine diphosphate + CO2 (R00014, EC 1.2.4.1). Catalysed by pyruvate dehydrogenase E1 component: aceE (CUC49_00575).
(2) 2-(alpha-Hydroxyethyl)thiamine diphosphate + Enzyme N6-(lipoyl)lysine <=> [Dihydrolipoyllysine-residue acetyltransferase] S-acetyldihydrolipoyllysine + Thiamin diphosphate (R03270, EC 1.2.4.1). Catalysed by pyruvate dehydrogenase E1 component: aceE.
(3) [Dihydrolipoyllysine-residue acetyltransferase] S-acetyldihydrolipoyllysine <=> Acetyl-CoA + Enzyme N6-(dihydrolipoyl)lysine. Acetyl-CoA + Enzyme N6-(dihydrolipoyl)lysine <=> CoA + [Dihydrolipoyllysine-residue acetyltransferase] S-acetyldihydrolipoyllysine (R02569, EC 2.3.1.12). Catalysed by pyruvate dehydrogenase E2 component (dihydrolipoyllysine-residue acetyltransferase): aceF (CUC49_00580).
  Alternative to steps 1-3: Pyruvate => Acetyl-CoA. Pyruvate + CoA + NAD+ <=> Acetyl-CoA + CO2 + NADH + H+ (R00209, EC 1.2.1.104). Catalysed by pyruvate dehydrogenase E1 component: aceE; dihydrolipoyl dehydrogenase: lpdA (CUC49_00585); pyruvate dehydrogenase E2 component (dihydrolipoyllysine-residue acetyltransferase): aceF. Alternatively: 2 Reduced ferredoxin + Acetyl-CoA + CO2 + 2 H+ <=> 2 Oxidized ferredoxin + Pyruvate + CoA (R01196, EC 1.2.7.1). Catalysed by pyruvate-ferredoxin/flavodoxin oxidoreductase: nifJ (CUC49_08485). Alternatively: Pyruvate + CoA + Oxidized flavodoxin <=> Acetyl-CoA + CO2 + Reduced flavodoxin (R10866, EC 1.2.8.1). Catalysed by pyruvate-ferredoxin/flavodoxin oxidoreductase: nifJ.
(4) Enzyme N6-(dihydrolipoyl)lysine <=> Enzyme N6-(lipoyl)lysine. Enzyme N6-(dihydrolipoyl)lysine + NAD+ <=> Enzyme N6-(lipoyl)lysine + NADH + H+ (R07618, EC 1.8.1.4). Catalysed by dihydrolipoyl dehydrogenase: lpdA.

[Further reactions]
  alpha-D-Glucose <=> beta-D-Glucose (R01602, EC 5.1.3.3). Catalysed by aldose 1-epimerase: galM (CUC49_03550), CUC49_13110.
  beta-D-Glucose => beta-D-Glucose 6-phosphate. ATP + beta-D-Glucose <=> ADP + beta-D-Glucose 6-phosphate (R01600, EC 2.7.1.2). Catalysed by glucokinase: CUC49_12290.
  alpha-D-Glucose 6-phosphate <=> beta-D-Glucose 6-phosphate (R02739, EC 5.1.3.15, 5.3.1.9). Catalysed by glucose-6-phosphate 1-epimerase: CUC49_06140; glucose-6-phosphate isomerase: CUC49_20855.
  alpha-D-Glucose 6-phosphate <=> beta-D-Fructose 6-phosphate (R02740, EC 5.3.1.9). Catalysed by glucose-6-phosphate isomerase: CUC49_20855.
  Pyruvate <=> Phosphoenolpyruvate. ATP + Pyruvate + H2O <=> AMP + Phosphoenolpyruvate + Orthophosphate (R00199, EC 2.7.9.2). Catalysed by pyruvate, water dikinase: CUC49_06555.
  Acetate => Acetyl-CoA. ATP + Acetate + CoA <=> AMP + Diphosphate + Acetyl-CoA (R00235, EC 6.2.1.1). Catalysed by acetyl-CoA synthetase: acs (CUC49_21085).
  Acetaldehyde <=> Acetate. Acetaldehyde + NADP+ + H2O <=> Acetate + NADPH + H+ (R00711, EC 1.2.1.-). Catalysed by aldehyde dehydrogenase: CUC49_18510.
  Ethanol <=> Acetaldehyde. Ethanol + NADP+ <=> Acetaldehyde + NADPH + H+ (R00746, EC 1.1.1.2). Catalysed by alcohol/geraniol dehydrogenase (NADP+): CUC49_22275.
  Ethanol <=> Acetaldehyde. Ethanol + NAD+ <=> Acetaldehyde + NADH + H+ (R00754, EC 1.1.1.1). Catalysed by S-(hydroxymethyl)glutathione dehydrogenase / alcohol dehydrogenase: CUC49_08380; alcohol dehydrogenase: CUC49_12580; acetaldehyde dehydrogenase / alcohol dehydrogenase: CUC49_09025; alcohol dehydrogenase: CUC49_18515, fucO (CUC49_20090).
  D-Glucose 1-phosphate => alpha-D-Glucose. D-Glucose 1-phosphate + H2O <=> alpha-D-Glucose + Orthophosphate (R00947, EC 3.1.3.10). Catalysed by glucose-1-phosphatase: CUC49_04830; glucose-1-phosphatase: CUC49_19995.
  D-Glucose 1-phosphate <=> alpha-D-Glucose 6-phosphate (R00959, EC 5.4.2.2). Catalysed by phosphoglucomutase: CUC49_03200.
  D-Glucose => alpha-D-Glucose 6-phosphate. Protein N(pi)-phospho-L-histidine + D-Glucose <=> Protein histidine + alpha-D-Glucose 6-phosphate (R02738, EC 2.7.1.199). Catalysed by sugar PTS system EIIA component: CUC49_12460; glucose PTS system EIICB or EIICBA component: CUC49_10665; maltose/glucose PTS system EIICB component: CUC49_07370.
  Salicin => Salicin 6-phosphate. Protein N(pi)-phospho-L-histidine + Salicin <=> Protein histidine + Salicin 6-phosphate (R04394, EC 2.7.1.-). Catalysed by beta-glucoside (arbutin/salicin/cellobiose) PTS system EIICB component: CUC49_14015; sugar PTS system EIIA component: CUC49_12460.
  Salicin 6-phosphate => beta-D-Glucose 6-phosphate. Salicin 6-phosphate + H2O <=> Salicyl alcohol + beta-D-Glucose 6-phosphate (R05134, EC 3.2.1.86). Catalysed by 6-phospho-beta-glucosidase: CUC49_06385; 6-phospho-beta-glucosidase: CUC49_12775, CUC49_14020, CUC49_14895, CUC49_18995.
  Arbutin => Arbutin 6-phosphate. Protein N(pi)-phospho-L-histidine + Arbutin <=> Protein histidine + Arbutin 6-phosphate (R05132, EC 2.7.1.-). Catalysed by beta-glucoside (arbutin/salicin/cellobiose) PTS system EIICB component: CUC49_14015; sugar PTS system EIIA component: CUC49_12460.
  Arbutin 6-phosphate => beta-D-Glucose 6-phosphate. Arbutin 6-phosphate + H2O <=> Hydroquinone + beta-D-Glucose 6-phosphate (R05133, EC 3.2.1.86). Catalysed by 6-phospho-beta-glucosidase: CUC49_06385; 6-phospho-beta-glucosidase: CUC49_12775, CUC49_14020, CUC49_14895, CUC49_18995.

[Modules complete in this genome]
  Glycolysis, core module involving three-carbon compounds (M00002)
  Gluconeogenesis, oxaloacetate => fructose-6P (M00003)
  Glycolysis (Embden-Meyerhof pathway), glucose => pyruvate (M00001)
  Pyruvate oxidation, pyruvate => acetyl-CoA (M00307)
